Fatty acid biosynthesis in Balaeniceps rex

Class: Lipid metabolism. Proteins placed by automatic annotation (unreviewed entries).

Member: [acyl-carrier-protein] S-malonyltransferase (EC 2.3.1.39). Genes: Rads1 (BALREX_R08205, A0A7L2UBB8), Mcat (BALREX_R06304, A0A7L2ULZ1)
  holo-[ACP] + malonyl-CoA = malonyl-[ACP] + CoA [RHEA:41792]
Member: very-long-chain (3R)-3-hydroxyacyl-CoA dehydratase (EC 4.2.1.134). Genes: Hacd3 (BALREX_R00490, A0A7L2UJZ7), Hacd1 (BALREX_R06780, A0A7L2UQM2), Hacd4 (BALREX_R06903, A0A7L2UWR5)
  a very-long-chain (3R)-3-hydroxyacyl-CoA = a very-long-chain (2E)-enoyl-CoA + H2O [RHEA:45812]
  (3R)-hydroxyhexadecanoyl-CoA = (2E)-hexadecenoyl-CoA + H2O [RHEA:39159]
